Methionine Metabolism in Neokomagataea thailandica NBRC 106555
Subsystem of EMBL GEMs Neokomagataea thailandica NBRC 106555, a genome-scale metabolic model of Neokomagataea thailandica NBRC 106555. It holds 10 reactions and 10 genes.
The model file names no subsystems; reactions are grouped by the subsystem or pathway that their identifiers have in BiGG, VMH, KEGG or MetaCyc, so a group may be only a fragment of its pathway.

1. Adenosylhomocysteinase (AHCi), EC 3.3.1.1
   S-Adenosyl-L-homocysteine + H2O <=> Adenosine + L-Homocysteine  (cytosol)
   Genes: WP_068171405.1

2. Methionine synthase (METS), EC 2.1.1.13
   5-Methyltetrahydrofolate + L-Homocysteine => H+ + L-Methionine + 5,6,7,8-Tetrahydrofolate  (cytosol)
   Genes: WP_068171202.1

3. Methionine adenosyltransferase (METAT), EC 2.5.1.6
   ATP + H2O + L-Methionine => S-Adenosyl-L-methionine + Phosphate + Diphosphate  (cytosol)
   Genes: WP_068171567.1

4. Methionine oxidation (spontaneous) (METOX1s)
   Hydrogen peroxide + L-Methionine => H2O + L-Methionine Sulfoxide  (cytosol)
   Genes: none (spontaneous)

5. L-methionine-S-oxide reductase (METSOXR1), EC 1.8.4.14
   L-Methionine Sulfoxide + Reduced thioredoxin => H2O + L-Methionine + Oxidized thioredoxin  (cytosol)
   Genes: WP_068172606.1 or (WP_068167626.1 and WP_068172606.1) or (WP_068171654.1 and WP_068172606.1)

6. Methionine oxidation 2 (spontaneous) (METOX2s)
   Hydrogen peroxide + L-Methionine => H2O + L-methionine-R-sulfoxide  (cytosol)
   Genes: none (spontaneous)

7. L-methionine-R-sulfoxide reductase (METSOXR2), EC 1.8.4.14
   L-methionine-R-sulfoxide + Reduced thioredoxin => H2O + L-Methionine + Oxidized thioredoxin  (cytosol)
   Genes: WP_068172606.1 or (WP_068167626.1 and WP_068168720.1) or (WP_068168720.1 and WP_068171654.1)

8. Homoserine O trans acetylase (HSERTA), EC 2.3.1.31
   Acetyl-CoA + L-Homoserine <=> Coenzyme A + O Acetyl L homoserine  (cytosol)
   Genes: WP_068170264.1 and WP_084366997.1

9. Metb1 (METB1), EC 2.5.1.48
   L-Cysteine + O Acetyl L homoserine => Acetate + L-Cystathionine + H+  (cytosol)

10. Cystathionine b-lyase (CYSTL), EC 4.4.1.8
   L-Cystathionine + H2O => L-Homocysteine + Ammonium + Pyruvate  (cytosol)
   Genes: WP_084367044.1